Proteasomal Pup-dependent pathway in Corynebacterium liangguodongii

Class: Protein degradation. Proteins placed by automatic annotation (unreviewed entries).

Other members. Genes: pup (C3E79_05520, A0A2S0WEB3), pafA (C3E79_05515, A0A2S0WH02)
